Butanoate metabolism - Thermosynechococcus sp. NK55
KEGG pathway thn00650
Organism: Thermosynechococcus sp. NK55 (Prokaryotes > Bacteria > Cyanobacteriota > Thermosynechococcus)
The steps and any description are KEGG's general ones. This genome's genes are matched to them by orthology.
Class: Metabolism > Carbohydrate metabolism

[Reactions]
* Succinate semialdehyde => Succinate. Succinate semialdehyde + NAD+ + H2O <=> Succinate + NADH + H+ (R00713, EC 1.2.1.16). Catalysed by succinate-semialdehyde dehydrogenase / glutarate-semialdehyde dehydrogenase: yneI (NK55_00935).
* Succinate semialdehyde => Succinate. Succinate semialdehyde + NADP+ + H2O <=> Succinate + NADPH + H+ (R00714, EC 1.2.1.16, 1.2.1.79). Catalysed by succinate-semialdehyde dehydrogenase / glutarate-semialdehyde dehydrogenase: yneI.
* Succinate <=> Fumarate. Quinone + Succinate <=> Hydroquinone + Fumarate (R02164, EC 1.3.5.1). Catalysed by succinate dehydrogenase flavoprotein subunit: sdhA (NK55_02345); succinate dehydrogenase iron-sulfur subunit: sdhB (NK55_05430); succinate dehydrogenase cytochrome b subunit: hdrB (NK55_11460).
* Pyruvate => Acetyl-CoA. Acetyl-CoA + Formate <=> CoA + Pyruvate (R00212, EC 2.3.1.54). Catalysed by formate C-acetyltransferase: NK55_11515.
* Pyruvate => (S)-2-Acetolactate. (S)-2-Acetolactate + CO2 <=> 2 Pyruvate (R00226, EC 2.2.1.6). Catalysed by acetolactate synthase I/II/III large subunit: ilvB (NK55_03270), kgd (NK55_05790); acetolactate synthase I/III small subunit: ilvH (NK55_10975).
* Butanal => Butanoyl-CoA. Butanal + CoA + NAD+ <=> Butanoyl-CoA + NADH + H+ (R01172, EC 1.2.1.10). Catalysed by acetaldehyde dehydrogenase / alcohol dehydrogenase: NK55_00915.
